Pathway: Homologous recombination - Methanonatronarchaeum sp. AMET-Sl
KEGG pathway meae03440
Organism: Methanonatronarchaeum sp. AMET-Sl (Prokaryotes > Archaea > Methanobacteriota > Methanonatronarchaeum)
Projected from a reference pathway through KEGG orthologs, so not all of it need apply to this organism.
Class: Genetic Information Processing > Replication and repair

Genes
- QEN48_06005: DHH family phosphoesterase [K07462; EC 3.1.-.-]
- QEN48_00805: OB-fold nucleic acid binding domain-containing protein [K07466]
